One subsystem of EMBL GEMs Campylobacter helveticus ATCC 51209, a genome-scale metabolic model of Campylobacter helveticus ATCC 51209: 8 reactions and 7 genes.
The model file names no subsystems; reactions are grouped by the subsystem or pathway that their identifiers have in BiGG, VMH, KEGG or MetaCyc, so a group may be only a fragment of its pathway.

1. Fumarase, EC 4.2.1.2
   Fumarate + H2O <-> L-Malate  (cytosol)
   Genes: fumC [WP_082199269_1]

2. Malate dehydrogenase, EC 1.1.1.37
   L-Malate + NAD+ <-> H+ + NADH + Oxaloacetate  (cytosol)
   Genes: CHELV3228_RS04635 [WP_082199749_1]

3. Citrate synthase, EC 2.3.3.3
   Acetyl-CoA + H2O + Oxaloacetate -> Citrate + CoA + H+  (cytosol)
   Genes: CHELV3228_RS00450 [WP_082199036_1]

4. Aconitase, EC 4.2.1.3
   Citrate <-> Isocitrate  (cytosol)
   Genes: CHELV3228_RS04740 [WP_082199770_1]

5. Aconitase (half-reaction B, Isocitrate hydro-lyase), EC 4.2.1.3
   Cis-Aconitate + H2O <-> Isocitrate  (cytosol)
   Genes: CHELV3228_RS04740 [WP_082199770_1]

6. Isocitrate dehydrogenase (NADP), EC 1.1.1.42
   Isocitrate + NADP+ <-> 2-Oxoglutarate + CO2 + NADPH  (cytosol)
   Genes: CHELV3228_RS04640 [WP_082199750_1]

7. Aconitase (half-reaction A, Citrate hydro-lyase), EC 4.2.1.3
   Citrate <-> Cis-Aconitate + H2O  (cytosol)
   Genes: CHELV3228_RS04740 [WP_082199770_1]

8. Succinyl-CoA synthetase (ADP-forming), EC 6.2.1.5
   ATP + CoA + Succinate <-> ADP + Phosphate + Succinyl-CoA  (cytosol)
   Genes: sucD [WP_082199747_1] and sucC [WP_082199748_1]

Subsystem: Citric Acid Cycle